Glycerol degradation via glycerol kinase pathway in Dickeya parazeae Ech586

Class: Polyol metabolism. Proteins placed by automatic annotation (unreviewed entries).

Sub-pathway: sn-glycerol 3-phosphate from glycerol
Step 1 of 1: glycerol kinase (EC 2.7.1.30). Genes: glpK (Dd586_3945, D2BYW8)
  glycerol + ATP = sn-glycerol 3-phosphate + ADP + H(+) [RHEA:21644]

Sub-pathway: glycerone phosphate from sn-glycerol 3-phosphate (anaerobic route)
Step 1 of 1: glycerol-3-phosphate dehydrogenase (EC 1.1.5.3). Genes: glpB (Dd586_3854, D2BY92), Dd586_3855 (D2BY93)
  a quinone + sn-glycerol 3-phosphate = dihydroxyacetone phosphate + a quinol [RHEA:18977]
